A KEGG organism pathway
Organism: Metarhizium brunneum (Eukaryotes > Fungi > Ascomycetes > Sordariomycetes)
The steps and any description are KEGG's general ones. This genome's genes are matched to them by orthology.

[Genes]
gld1_0 (26238037): glycerol-3-phosphate dehydrogenase (NAD+) [K00006; EC 1.1.1.8]
MDH1_0 (26238906): malate dehydrogenase [K00026; EC 1.1.1.37]
MDH1_1 (26242717): malate dehydrogenase [K00026; EC 1.1.1.37]
icdA (26241386): isocitrate dehydrogenase [K00031; EC 1.1.1.42]
POX1 (26239905): acyl-CoA oxidase [K00232; EC 1.3.3.6]
ACX1 (26246966): acyl-CoA oxidase [K00232; EC 1.3.3.6]
gtr-1 (26242332): glutathione reductase (NADPH) [K00383; EC 1.8.1.7]
nic-3 (26242770): kynurenine 3-monooxygenase [K00486; EC 1.14.13.9]
CAT2 (26239175): carnitine O-acetyltransferase [K00624; EC 2.3.1.7]
G6M90_00g035130 (26239470): carnitine O-acetyltransferase [K00624; EC 2.3.1.7]
get3_1 (26238784): arsenite/tail-anchored protein-transporting ATPase [K01551; EC 7.3.2.7, 7.3.-.-]
acu-9 (26245315): malate synthase [K01638; EC 2.3.3.9]
gltA (26237884): citrate synthase [K01647; EC 2.3.3.1]
cit-1 (26239413): citrate synthase [K01647; EC 2.3.3.1]
LYS4_1 (26240367): homoaconitate hydratase [K01705; EC 4.2.1.36]
LYS4_0 (26243995): homoaconitate hydratase [K01705; EC 4.2.1.36]
met-2 (26239184): cysteine-S-conjugate beta-lyase [K01760; EC 4.4.1.13]
LACS7_0 (26239416): long-chain-fatty-acid---CoA ligase [K01897; EC 6.2.1.3]
FUM16 (26239724): long-chain-fatty-acid---CoA ligase [K01897; EC 6.2.1.3]
LACS7_1 (26240900): long-chain-fatty-acid---CoA ligase [K01897; EC 6.2.1.3]
cat-3 (26238555): catalase [K03781; EC 1.11.1.6]
cta1 (26238646): catalase [K03781; EC 1.11.1.6]
CTA1 (26238900): catalase [K03781; EC 1.11.1.6]
CRPE (26239371): catalase [K03781; EC 1.11.1.6]
cat-1 (26241290): catalase [K03781; EC 1.11.1.6]
easC_2 (26246260): catalase [K03781; EC 1.11.1.6]
CAT1 (26247877): catalase [K03781; EC 1.11.1.6]
aac (26241960): solute carrier family 25 (mitochondrial adenine nucleotide translocator), member 4/5/6/31 [K05863]
fzo1 (26238585): mitofusin 2 [K06030; EC 3.6.5.-]
PEX2 (26245337): peroxin-2 [K06664; EC 2.3.2.27, 2.3.2.36]
RBG1 (26238447): developmentally-regulated GTP-binding protein 1 [K06944; EC 3.6.5.-]
G6M90_00g081720 (26243585): protein transport protein SEC61 subunit gamma and related proteins [K07342]
POT1_0 (26238883): acetyl-CoA acyltransferase 1 [K07513; EC 2.3.1.16]
POT1_1 (26239676): acetyl-CoA acyltransferase 1 [K07513; EC 2.3.1.16]
Acaa1b (26239966): acetyl-CoA acyltransferase 1 [K07513; EC 2.3.1.16]
FAT1 (26246470): solute carrier family 27 (fatty acid transporter), member 1/4 [K08745; EC 6.2.1.-]
G6M90_00g057440 (26242737): protein transport protein SEC61 subunit beta [K09481]
PEX4 (26238697): peroxin-4 [K10689; EC 2.3.2.23]
sec-61 (26247135): protein transport protein SEC61 subunit alpha [K10956]
prr-1 (26247562): programmed cell death 6-interacting protein [K12200]
SPS19 (26240521): 2,4-dienoyl-CoA reductase [(3E)-enoyl-CoA-producing], peroxisomal [K13237; EC 1.3.1.124]
Eci2 (26243115): Delta3-Delta2-enoyl-CoA isomerase [K13239; EC 5.3.3.8]
ECI1 (26244919): Delta3-Delta2-enoyl-CoA isomerase [K13239; EC 5.3.3.8]
PEX16 (26243610): peroxin-16 [K13335]
PEX3 (26238625): peroxin-3 [K13336]
Pex19 (26238876): peroxin-19 [K13337]
PEX1 (26238779): peroxin-1 [K13338; EC 3.6.4.-]
PEX6 (26246142): peroxin-6 [K13339; EC 3.6.4.-]
pex7 (26237643): peroxin-7 [K13341]
PAY32 (26240904): peroxin-5 [K13342]
PEX14 (26239608): peroxin-14 [K13343]
PEX13 (26242938): peroxin-13 [K13344]
PEX12 (26237753): peroxin-12 [K13345]
PEX10 (26240449): peroxin-10 [K13346; EC 2.3.2.27]
PEX11 (90967622): peroxin-11B [K13352]
PMP47B (26242394): solute carrier family 25 (peroxisomal adenine nucleotide transporter), member 17 [K13354]
ANT1 (26244782): solute carrier family 25 (peroxisomal adenine nucleotide transporter), member 17 [K13354]
PNC2 (26244798): solute carrier family 25 (peroxisomal adenine nucleotide transporter), member 17 [K13354]
AAT2 (26237680): aspartate aminotransferase, cytoplasmic [K14454; EC 2.6.1.1]
aat2 (26242357): aspartate aminotransferase, cytoplasmic [K14454; EC 2.6.1.1]
fox-2 (26237537): multifunctional beta-oxidation protein [K14729; EC 4.2.1.-, 1.1.1.-]
DNM1 (26243291): dynamin 1-like protein [K17065; EC 3.6.5.5]
yop-1 (26241158): receptor expression-enhancing protein 5/6 [K17279]
FIS1 (26239249): mitochondrial fission 1 protein [K17969]
mdv1 (26239369): mitochondrial division protein 1 [K17970]
MPC1 (26240444): mitochondrial pyruvate carrier 1 [K22138]
G6M90_00g060490 (26243030): mitochondrial pyruvate carrier 2 [K22139]

The pathway described above: Peroxisome - yeast - Metarhizium brunneum
KEGG pathway mbrn04149
Class: Cellular Processes > Transport and catabolism
